MapMan bin: Cell cycle organisation > mitosis and meiosis > meiotic recombination > meiotic initiation > transcription factor (MMD1/DUET)
Species: Capsicum annuum
Database: MapMan bin assignment (PLAZA 5.0)
Identifier: 13.3.5.1.3
Parent bin: Cell cycle organisation > mitosis and meiosis > meiotic recombination > meiotic initiation

Genes assigned to this bin (2):
- CAN.G222.78
- CAN.G407.108
